Organism: Acinetobacter rudis CIP 110305. Proteins placed by automatic annotation (unreviewed entries).

Sub-pathway: protein N(6)-(lipoyl)lysine from octanoyl-[acyl-carrier-protein]
Step 1 of 2: lipoyl(octanoyl) transferase (EC 2.3.1.181). Genes: lipB (F945_00805, S3NJR0)
  octanoyl-[ACP] + L-lysyl-[protein] = N(6)-octanoyl-L-lysyl-[protein] + holo-[ACP] + H(+) [RHEA:17665]
Step 2 of 2: lipoyl synthase (EC 2.8.1.8). Genes: lipA (F945_01504, S3N336), lipA (F945_02702, S3N9C8)
  [[Fe-S] cluster scaffold protein carrying a second [4Fe-4S](2+) cluster] + N(6)-octanoyl-L-lysyl-[protein] + 2 oxidized [2Fe-2S]-[ferredoxin] + 2 S-adenosyl-L-methionine + 4 H(+) = [[Fe-S] cluster scaffold protein] + N(6)-[(R)-dihydrolipoyl]-L-lysyl-[protein] + 4 Fe(3+) + 2 hydrogen sulfide + 2 5'-deoxyadenosine + 2 L-methionine + 2 reduced [2Fe-2S]-[ferredoxin] [RHEA:16585]

Pathway: protein lipoylation via endogenous pathway (protein modification) in Acinetobacter rudis CIP 110305.
